A KEGG organism pathway
Organism: Geobacter benzoatilyticus (Prokaryotes > Bacteria > Thermodesulfobacteriota > Geobacter)
Projected from a reference pathway through KEGG orthologs, so not all of it need apply to this organism.

[Reaction sequence 1]
1. Pyruvate => (S)-2-Acetolactate. (S)-2-Acetolactate + CO2 <=> 2 Pyruvate (R00226, EC 2.2.1.6). Catalysed by acetolactate synthase I/II/III large subunit: ilvB (JZM60_11590); acetolactate synthase I/III small subunit: ilvN (JZM60_11595).
2. (S)-2-Acetolactate <=> 3-Hydroxy-3-methyl-2-oxobutanoic acid (R05071, EC 1.1.1.86). Catalysed by ketol-acid reductoisomerase: ilvC (JZM60_11600).
3. 3-Hydroxy-3-methyl-2-oxobutanoic acid <=> (R)-2,3-Dihydroxy-3-methylbutanoate. (R)-2,3-Dihydroxy-3-methylbutanoate + NADP+ <=> 3-Hydroxy-3-methyl-2-oxobutanoic acid + NADPH + H+ (R04440, EC 1.1.1.86). Catalysed by ketol-acid reductoisomerase: ilvC.
Alternative to steps 2-3: (S)-2-Acetolactate => (R)-2,3-Dihydroxy-3-methylbutanoate. (R)-2,3-Dihydroxy-3-methylbutanoate + NADP+ <=> (S)-2-Acetolactate + NADPH + H+ (R04439, EC 1.1.1.86). Catalysed by ketol-acid reductoisomerase: ilvC.
4. (R)-2,3-Dihydroxy-3-methylbutanoate => 3-Methyl-2-oxobutanoic acid. (R)-2,3-Dihydroxy-3-methylbutanoate <=> 3-Methyl-2-oxobutanoic acid + H2O (R04441, EC 4.2.1.9). Catalysed by dihydroxy-acid dehydratase: ilvD (JZM60_11585).
5. 3-Methyl-2-oxobutanoic acid => L-Valine. L-Valine + 2-Oxoglutarate <=> 3-Methyl-2-oxobutanoic acid + L-Glutamate (R01214, EC 2.6.1.42). Catalysed by branched-chain amino acid aminotransferase: JZM60_02140.
6. New starting compound: 2-Oxobutanoate => (S)-2-Aceto-2-hydroxybutanoate. Pyruvate + 2-Oxobutanoate <=> (S)-2-Aceto-2-hydroxybutanoate + CO2 (R08648, EC 2.2.1.6). Catalysed by acetolactate synthase I/II/III large subunit: ilvB; acetolactate synthase I/III small subunit: ilvN.
7. (S)-2-Aceto-2-hydroxybutanoate <=> (R)-3-Hydroxy-3-methyl-2-oxopentanoate (R05069, EC 1.1.1.86). Catalysed by ketol-acid reductoisomerase: ilvC.
8. (R)-3-Hydroxy-3-methyl-2-oxopentanoate <=> (R)-2,3-Dihydroxy-3-methylpentanoate. (R)-2,3-Dihydroxy-3-methylpentanoate + NADP+ <=> (R)-3-Hydroxy-3-methyl-2-oxopentanoate + NADPH + H+ (R05068, EC 1.1.1.86). Catalysed by ketol-acid reductoisomerase: ilvC.
9. (R)-2,3-Dihydroxy-3-methylpentanoate => (S)-3-Methyl-2-oxopentanoic acid. (R)-2,3-Dihydroxy-3-methylpentanoate <=> (S)-3-Methyl-2-oxopentanoic acid + H2O (R05070, EC 4.2.1.9). Catalysed by dihydroxy-acid dehydratase: ilvD.
10. (S)-3-Methyl-2-oxopentanoic acid => L-Isoleucine. L-Isoleucine + 2-Oxoglutarate <=> (S)-3-Methyl-2-oxopentanoic acid + L-Glutamate (R02199, EC 2.6.1.42). Catalysed by branched-chain amino acid aminotransferase: JZM60_02140.

[Reaction sequence 2]
1. 3-Methyl-2-oxobutanoic acid + Acetyl-CoA => alpha-Isopropylmalate. alpha-Isopropylmalate + CoA <=> Acetyl-CoA + 3-Methyl-2-oxobutanoic acid + H2O (R01213, EC 2.3.3.13). Catalysed by 2-isopropylmalate synthase: JZM60_11615, JZM60_14260.
2. alpha-Isopropylmalate <=> (2R,3S)-3-Isopropylmalate. alpha-Isopropylmalate <=> 2-Isopropylmaleate + H2O (R03968, EC 4.2.1.33). Catalysed by 3-isopropylmalate/(R)-2-methylmalate dehydratase large subunit: JZM60_11630; 3-isopropylmalate/(R)-2-methylmalate dehydratase small subunit: JZM60_11635. Then: (2R,3S)-3-Isopropylmalate <=> 2-Isopropylmaleate + H2O (R04001, EC 4.2.1.33). Catalysed by 3-isopropylmalate/(R)-2-methylmalate dehydratase large subunit: JZM60_11630; 3-isopropylmalate/(R)-2-methylmalate dehydratase small subunit: JZM60_11635.
3. (2R,3S)-3-Isopropylmalate => 4-Methyl-2-oxopentanoate. (2R,3S)-3-Isopropylmalate + NAD+ <=> (2S)-2-Isopropyl-3-oxosuccinate + NADH + H+ (R04426, EC 1.1.1.85). Catalysed by 3-isopropylmalate dehydrogenase: leuB (JZM60_08620). Then: 4-Methyl-2-oxopentanoate + CO2 <=> (2S)-2-Isopropyl-3-oxosuccinate (R01652). Non-enzymatic.

[Reaction sequence 3 (genes listed for only part of it)]
1. Pyruvate => (R)-2-Methylmalate. Reaction R07399. No gene is listed for this step.
2. (R)-2-Methylmalate => 2-Methylmaleate. (R)-2-Methylmalate <=> 2-Methylmaleate + H2O (R03896, EC 4.2.1.35). Catalysed by 3-isopropylmalate/(R)-2-methylmalate dehydratase large subunit: JZM60_11630; 3-isopropylmalate/(R)-2-methylmalate dehydratase small subunit: JZM60_11635.
3. 2-Methylmaleate => D-erythro-3-Methylmalate. 2-Methylmaleate + H2O <=> D-erythro-3-Methylmalate (R03898, EC 4.2.1.35). Catalysed by 3-isopropylmalate/(R)-2-methylmalate dehydratase large subunit: JZM60_11630; 3-isopropylmalate/(R)-2-methylmalate dehydratase small subunit: JZM60_11635.
4. D-erythro-3-Methylmalate => 2-Oxobutanoate. 2-Oxobutanoate + CO2 + NADH + H+ <=> D-erythro-3-Methylmalate + NAD+ (R00994, EC 1.1.1.85). Catalysed by 3-isopropylmalate dehydrogenase: leuB.

[Further reactions]
L-Threonine => 2-Oxobutanoate. L-Threonine <=> 2-Oxobutanoate + Ammonia (R00996, EC 4.3.1.19). Catalysed by threonine dehydratase: JZM60_03340.
L-Leucine <=> 4-Methyl-2-oxopentanoate. L-Leucine + 2-Oxoglutarate <=> 4-Methyl-2-oxopentanoate + L-Glutamate (R01090, EC 2.6.1.42). Catalysed by branched-chain amino acid aminotransferase: JZM60_02140.

The pathway described above: Valine, leucine and isoleucine biosynthesis - Geobacter benzoatilyticus
KEGG pathway gbz00290
Class: Metabolism > Amino acid metabolism

[Modules complete in this genome]
Valine/isoleucine biosynthesis, pyruvate => valine / 2-oxobutanoate => isoleucine (M00019)
Isoleucine biosynthesis, threonine => 2-oxobutanoate => isoleucine (M00570)
Leucine biosynthesis, 2-oxoisovalerate => 2-oxoisocaproate (M00432)
